Pathway: Chloroalkane and chloroalkene degradation - Halomonas sp. R57-5
KEGG pathway ham00625
Organism: Halomonas sp. R57-5 (Prokaryotes > Bacteria > other Gammaproteobacteria > Halomonas)
Derived from the reference map by orthology, which does not show that the pathway is active here.
Class: Metabolism > Xenobiotics biodegradation and metabolism

Reactions
  Formaldehyde => Formate. Formaldehyde + NAD+ + H2O <=> Formate + NADH + H+ (R00604, EC 1.2.1.46). Catalysed by glutathione-independent formaldehyde dehydrogenase: HALO0500.
  Chloroacetaldehyde => Chloroacetic acid. Chloroacetaldehyde + NAD+ + H2O <=> Chloroacetic acid + NADH + H+ (R05286, EC 1.2.1.3). Catalysed by aldehyde dehydrogenase (NAD+): HALO0617, HALO0639, HALO0036.
  Chloroacetic acid => Glycolate. Chloroacetic acid + H2O <=> Glycolate + Hydrochloric acid (R05287, EC 3.8.1.2, 3.8.1.3). Catalysed by 2-haloacid dehalogenase: HALO1234, HALO0615, HALO1593, HALO0606; haloacetate dehalogenase: HALO1210.
  trans-3-Chloro-2-propene-1-ol => trans-3-Chloroallyl aldehyde. trans-3-Chloro-2-propene-1-ol + NAD+ <=> trans-3-Chloroallyl aldehyde + NADH + H+ (R05233, EC 1.1.1.1). Catalysed by alcohol dehydrogenase: HALO0018; S-(hydroxymethyl)glutathione dehydrogenase / alcohol dehydrogenase: HALO1300; alcohol dehydrogenase, propanol-preferring: HALO1189.
  trans-3-Chloroallyl aldehyde => trans-3-Chloroacrylic acid. trans-3-Chloroallyl aldehyde + H2O <=> trans-3-Chloroacrylic acid + 2 H+ (R05237, EC 1.2.1.3). Catalysed by aldehyde dehydrogenase (NAD+): HALO0617, HALO0639, HALO0036.
  cis-3-Chloro-2-propene-1-ol => cis-3-Chloroallyl aldehyde. cis-3-Chloro-2-propene-1-ol + NAD+ <=> cis-3-Chloroallyl aldehyde + NADH + H+ (R05234, EC 1.1.1.1). Catalysed by alcohol dehydrogenase: HALO0018; S-(hydroxymethyl)glutathione dehydrogenase / alcohol dehydrogenase: HALO1300; alcohol dehydrogenase, propanol-preferring: HALO1189.
  cis-3-Chloroallyl aldehyde => cis-3-Chloroacrylic acid. cis-3-Chloroallyl aldehyde + H2O <=> cis-3-Chloroacrylic acid + 2 H+ (R05238, EC 1.2.1.3). Catalysed by aldehyde dehydrogenase (NAD+): HALO0617, HALO0639, HALO0036.
